Transport, Outer Membrane in Albimonas donghaensis DSM 17890
Subsystem of EMBL GEMs Albimonas donghaensis DSM 17890, a genome-scale metabolic model of Albimonas donghaensis DSM 17890. It holds 17 reactions and 8 genes.
The model file names no subsystems; reactions are grouped by the subsystem or pathway that their identifiers have in BiGG, VMH, KEGG or MetaCyc, so a group may be only a fragment of its pathway.

1. 3-methylbutanoic acid transport via diffusion (extracellular to periplasm) (3MBtex)
   3-Methylbutanoic acid [extracellular space] <=> 3-Methylbutanoic acid [periplasm]
   Genes: BLV24_RS22850 [WP_092681813_1] or WP_092682915.1

2. 4-hydroxybenzaldehyde transport via diffusion (extracellular to periplasm) (4HBALDtex)
   4-Hydroxybenzaldehyde [extracellular space] <=> 4-Hydroxybenzaldehyde [periplasm]
   Genes: BLV24_RS22850 [WP_092681813_1] or WP_092682915.1

3. 4-Hydroxybenzoate transport (extracellular) (4HBZtex)
   4-Hydroxybenzoate [extracellular space] <=> 4-Hydroxybenzoate [periplasm]
   Genes: BLV24_RS22850 [WP_092681813_1] or WP_092682915.1

4. Arsenate transporter (extracellular to periplasm) (ASO4tex)
   Arsenate [extracellular space] <=> Arsenate [periplasm]
   Genes: BLV24_RS22850 [WP_092681813_1] or WP_092682915.1

5. Benzaldehyde transport via diffusion (Extra-organism to periplasm) (BZALtex)
   Benzaldehyde [periplasm] <=> Benzaldehyde [extracellular space]
   Genes: BLV24_RS22850 [WP_092681813_1] or WP_092682915.1

6. Benzoate transport via diffusion (extracellular to periplasm) (BZtex)
   Benzoate [extracellular space] <=> Benzoate [periplasm]
   Genes: BLV24_RS22850 [WP_092681813_1] or WP_092682915.1

7. Catechol transport via diffusion  extracellular to periplasm (CATECHOLtex)
   Catechol [extracellular space] <=> Catechol [periplasm]

8. Guanine transport via diffusion (extracellular to periplasm) (GUAtex)
   Guanine [extracellular space] <=> Guanine [periplasm]
   Genes: BLV24_RS22850 [WP_092681813_1] or WP_092682915.1

9. 4-hydroxyphenylacetate transport via diffusion (extracellular to periplasm) (HPAtex)
   4-Hydroxyphenylacetate [extracellular space] <=> 4-Hydroxyphenylacetate [periplasm]
   Genes: BLV24_RS01195 [WP_092679313_1] or BLV24_RS04670 [WP_092679937_1]

10. Isobutyrate transport via diffusion (extracellular to periplasm) (IBTtex)
   Isobutyrate [extracellular space] <=> Isobutyrate [periplasm]
   Genes: BLV24_RS22850 [WP_092681813_1] or WP_092682915.1

11. KDO(2)-lipid IV A transport via vector (periplasm to extracellular) (K2L4Atex)
   KDO(2)-lipid IV(A) [periplasm] => KDO(2)-lipid IV(A) [extracellular space]

12. Salmochelin S4 Fe III transport via ton system extracellular (SALCHS4FEtonex)
   H+ [periplasm] + Salmochelin-S4-Fe-III [extracellular space] => H+ [cytosol] + Salmochelin-S4-Fe-III [periplasm]

13. Toluene  outer membrane porin transport (TOLtex)
   Toluene [extracellular space] <=> Toluene [periplasm]
   Genes: BLV24_RS22850 [WP_092681813_1] or WP_092682915.1

14. Novobiocin transport via diffusion (extracellular to periplasm) (NOVBCNtex)
   Novobiocin [extracellular space] <=> Novobiocin [periplasm]
   Genes: none (spontaneous)

15. Novobiocin transport via TolC system (NOVBCNtpp)
   H+ [periplasm] + Novobiocin [periplasm] => H+ [cytosol] + Novobiocin [extracellular space]
   Genes: (WP_092680051.1 and BLV24_RS13160 [WP_092682470_1] and BLV24_RS13165 [WP_092682472_1]) or (WP_092680051.1 and BLV24_RS13160 [WP_092682470_1] and BLV24_RS15170 [WP_092683405_1])

16. Rifampin transport via diffusion (extracellular to periplasm) (RFAMPtex)
   Rifampin [extracellular space] <=> Rifampin [periplasm]
   Genes: none (spontaneous)

17. Rifampin transport via TolC system (RFAMPtpp)
   H+ [periplasm] + Rifampin [periplasm] => H+ [cytosol] + Rifampin [extracellular space]
   Genes: (WP_092680051.1 and BLV24_RS13160 [WP_092682470_1] and BLV24_RS13165 [WP_092682472_1]) or (WP_092680051.1 and BLV24_RS13160 [WP_092682470_1] and BLV24_RS15170 [WP_092683405_1])